A KEGG organism pathway
Organism: Streptomyces coralus (Prokaryotes > Bacteria > Actinomycetota > Streptomyces)
Projected from a reference pathway through KEGG orthologs, so not all of it need apply to this organism.

Genes
* QU709_20930: peptidylprolyl isomerase [K03767; EC 5.2.1.8]

This pathway is Viral life cycle - HIV-1 - Streptomyces coralus.
KEGG pathway scoa03250
Class: Genetic Information Processing > Information processing in viruses
